TNNI2: predicted functional interactions
Reactome functional interaction network. Organism: Homo sapiens.

TNNI2 has a predicted functional interaction (classifier score) with RORB (0.91), TNNI1 (0.88).